IMP biosynthesis via salvage pathway in Donacobius atricapilla

Class: Purine metabolism. Proteins placed by automatic annotation (unreviewed entries).

Sub-pathway: IMP from hypoxanthine
Step 1 of 1: hypoxanthine phosphoribosyltransferase (EC 2.4.2.8). Genes: Prtfdc1 (DONATR_R08235, A0A851JCW1)
  IMP + diphosphate = hypoxanthine + 5-phospho-alpha-D-ribose 1-diphosphate [RHEA:17973]

Not placed at a step:
Other members. Genes: Ampd1 (DONATR_R13173, A0A851IT64), Ampd2_0 (DONATR_R03381, A0A851J5H2), Ampd3 (DONATR_R05650, A0A851JL57)
